Lipoprotein biosynthesis (N-acyl transfer) in Phaeovulum vinaykumarii

Class: Protein modification. Proteins placed by automatic annotation (unreviewed entries).

Member: apolipoprotein N-acyltransferase (EC 2.3.1.269). Genes: lnt (SAMN05421795_10588, A0A1N7M273), lnt (SAMN05421795_10980, A0A1N7MSH9)
  N-terminal S-1,2-diacyl-sn-glyceryl-L-cysteinyl-[lipoprotein] + a glycerophospholipid = N-acyl-S-1,2-diacyl-sn-glyceryl-L-cysteinyl-[lipoprotein] + a 2-acyl-sn-glycero-3-phospholipid + H(+) [RHEA:48228]
